Polypeptide chain elongation in Corynebacterium crudilactis

Class: Protein biosynthesis. Proteins placed by automatic annotation (unreviewed entries).

Other members. Genes: efp (ccrud_07820, A0A172QTT6)
